A KEGG organism pathway
Organism: Pseudotamlana carrageenivorans (Prokaryotes > Bacteria > Bacteroidota > Pseudotamlana)
Projected from a reference pathway through KEGG orthologs, so not all of it need apply to this organism.

Reaction sequence 1
(1) D-Fructose 6-phosphate <=> D-Mannose 6-phosphate. D-Mannose 6-phosphate <=> D-Fructose 6-phosphate (R00772, EC 5.3.1.8). Catalysed by mannose-6-phosphate isomerase: C1A40_17575.
(2) D-Mannose 6-phosphate <=> D-Mannose 1-phosphate (R01818, EC 5.4.2.8). Catalysed by phosphomannomutase: glmM (C1A40_15805).
(3) D-Mannose 1-phosphate <=> GDP-mannose. GTP + D-Mannose 1-phosphate <=> Diphosphate + GDP-mannose (R00885, EC 2.7.7.13). Catalysed by mannose-1-phosphate guanylyltransferase: C1A40_04055.

Reaction sequence 2
(1) alpha-D-Galactose => alpha-D-Galactose 1-phosphate. ATP + alpha-D-Galactose <=> ADP + alpha-D-Galactose 1-phosphate (R01092, EC 2.7.1.6). Catalysed by galactokinase: galK (C1A40_00260).
(2) alpha-D-Galactose 1-phosphate <=> UDP-alpha-D-galactose. UDP-glucose + alpha-D-Galactose 1-phosphate <=> D-Glucose 1-phosphate + UDP-alpha-D-galactose (R00955, EC 2.7.7.12). Catalysed by UDPglucose--hexose-1-phosphate uridylyltransferase: C1A40_00265.

Reaction sequence 3 (genes listed for only part of it)
(1) D-Fructose 6-phosphate => D-Glucosamine 6-phosphate. L-Glutamine + D-Fructose 6-phosphate <=> L-Glutamate + D-Glucosamine 6-phosphate (R00768, EC 2.6.1.16). Catalysed by glutamine---fructose-6-phosphate transaminase (isomerizing): glmS (C1A40_04355).
(2) D-Glucosamine 6-phosphate <=> alpha-D-Glucosamine 1-phosphate. Reaction R02060. No gene is listed for this step.
(3) alpha-D-Glucosamine 1-phosphate => N-Acetyl-alpha-D-glucosamine 1-phosphate. Reaction R05332. No gene is listed for this step.
(4) N-Acetyl-alpha-D-glucosamine 1-phosphate => UDP-N-acetyl-alpha-D-glucosamine. Reaction R00416. No gene is listed for this step.
(5) UDP-N-acetyl-alpha-D-glucosamine => UDP-N-acetyl-3-(1-carboxyvinyl)-D-glucosamine. Phosphoenolpyruvate + UDP-N-acetyl-alpha-D-glucosamine <=> UDP-N-acetyl-3-(1-carboxyvinyl)-D-glucosamine + Orthophosphate (R00660, EC 2.5.1.7). Catalysed by UDP-N-acetylglucosamine 1-carboxyvinyltransferase: murA (C1A40_13310).
(6) UDP-N-acetyl-3-(1-carboxyvinyl)-D-glucosamine => UDP-N-acetylmuramate. UDP-N-acetylmuramate + NAD+ <=> UDP-N-acetyl-3-(1-carboxyvinyl)-D-glucosamine + NADH + H+ (R03191, EC 1.3.1.98). Catalysed by UDP-N-acetylmuramate dehydrogenase: C1A40_10160. Alternatively: UDP-N-acetylmuramate + NADP+ <=> UDP-N-acetyl-3-(1-carboxyvinyl)-D-glucosamine + NADPH + H+ (R03192, EC 1.3.1.98). Catalysed by UDP-N-acetylmuramate dehydrogenase: C1A40_10160.

Reaction sequence 4 (genes listed for only part of it)
(1) UDP-glucose => UDP-glucuronate. UDP-glucose + H2O + 2 NAD+ <=> UDP-glucuronate + 2 NADH + 2 H+ (R00286, EC 1.1.1.22). Catalysed by UDPglucose 6-dehydrogenase: C1A40_10425.
(2) UDP-glucuronate => UDP-D-xylose. UDP-glucuronate <=> UDP-D-xylose + CO2 (R01384, EC 4.1.1.35). Catalysed by UDP-glucuronate decarboxylase: C1A40_10315.
(3) UDP-D-xylose <=> UDP-L-arabinose. Reaction R01473. No gene is listed for this step.

Further reactions
* 1,6-Anhydro-N-acetyl-beta-muramate => N-Acetylmuramic acid 6-phosphate. ATP + 1,6-Anhydro-N-acetyl-beta-muramate + H2O <=> ADP + N-Acetylmuramic acid 6-phosphate (R12755, EC 2.7.1.170). Catalysed by anhydro-N-acetylmuramic acid kinase: C1A40_08780.
* alpha-D-Glucose 6-phosphate <=> D-Glucose 1-phosphate. D-Glucose 1-phosphate <=> alpha-D-Glucose 6-phosphate (R00959, EC 5.4.2.2). Catalysed by phosphoglucomutase: C1A40_01315.
* UDP-glucose <=> UDP-alpha-D-galactose (R00291, EC 5.1.3.2). Catalysed by UDP-glucose 4-epimerase: galE (C1A40_09405).
* D-Glucosamine 6-phosphate => D-Fructose 6-phosphate. D-Glucosamine 6-phosphate + H2O <=> D-Fructose 6-phosphate + Ammonia (R00765, EC 3.5.99.6). Catalysed by glucosamine-6-phosphate deaminase: nagB (C1A40_14415).
* UDP-N-acetyl-alpha-D-glucosamine <=> UDP-N-acetyl-D-galactosamine (R00418, EC 5.1.3.7). Catalysed by UDP-N-acetylglucosamine/UDP-N-acetyl-alpha-D-glucosaminouronate 4-epimerase: C1A40_12610.
* Chitobiose => N-Acetyl-D-glucosamine. Chitobiose + H2O <=> 2 N-Acetyl-D-glucosamine (R00022, EC 3.2.1.52). Catalysed by beta-N-acetylhexosaminidase: C1A40_14600; hexosaminidase: C1A40_14425.
* N-Acetylmuramic acid 6-phosphate <=> N-Acetyl-D-glucosamine 6-phosphate. (R)-Lactate + N-Acetyl-D-glucosamine 6-phosphate <=> N-Acetylmuramic acid 6-phosphate + H2O (R08555, EC 4.2.1.126). Catalysed by N-acetylmuramic acid 6-phosphate etherase: murQ (C1A40_17910).
* alpha-D-Glucose 6-phosphate <=> beta-D-Fructose 6-phosphate (R02740, EC 5.3.1.9). Catalysed by glucose-6-phosphate isomerase: C1A40_04235.
* alpha-D-Glucose 6-phosphate <=> D-Fructose 6-phosphate (R13199, EC 5.3.1.9). Catalysed by glucose-6-phosphate isomerase: C1A40_04235.
* D-Glucose 1-phosphate <=> ADP-glucose. ATP + D-Glucose 1-phosphate <=> Diphosphate + ADP-glucose (R00948, EC 2.7.7.27). Catalysed by glucose-1-phosphate adenylyltransferase: C1A40_06765.
* D-Glucose 1-phosphate => dTDP-glucose. dTTP + D-Glucose 1-phosphate <=> Diphosphate + dTDP-glucose (R02328, EC 2.7.7.24). Catalysed by glucose-1-phosphate thymidylyltransferase: C1A40_06155, rfbA (C1A40_06845).
* Arabinan => L-Arabinose. Arabinan + H2O <=> Arabinan + L-Arabinose (R01762, EC 3.2.1.55). Catalysed by alpha-L-arabinofuranosidase: C1A40_16165.
* D-Fructose => D-Fructose 6-phosphate. ATP + D-Fructose <=> ADP + D-Fructose 6-phosphate (R00760, EC 2.7.1.4). Catalysed by fructokinase: C1A40_11735.

This pathway is Amino sugar and nucleotide sugar metabolism - Pseudotamlana carrageenivorans.
KEGG pathway taj00520
Class: Metabolism > Glycan biosynthesis and metabolism

Modules complete in this genome
* UDP-Gal biosynthesis, Gal => UDP-Gal (M00554)
* GDP-Man biosynthesis, Fru-6P => GDP-Man (M01000)
